choline biosynthesis I

Organism: Vitis vinifera
Source: GrapeCyc enzyme list, placed on PMN pathways by enzyme name (computationally predicted pathway/genome database)

Identifier: PWY-3385
Pathway class: Choline Biosynthesis
Part of: superpathway of choline biosynthesis
Linked pathways: phosphocholine -> choline biosynthesis III; choline -> glycine betaine biosynthesis III (plants)
Evidence in the reference record: computational
References: PMID 7748903

Summary (from the reference record of this pathway):
General information: Choline is a fundamental metabolite in plants because of its contribution to the synthesis of the membrane phospholipid phosphatidylcholine, which accounts for 40 to 60% of lipids in non-plastid plant membranes [PMID 12215503]. Choline is also a precursor for the formation of glycine betaine (glycine betaine biosynthesis III (plants)) in certain plants such as spinach, where this osmoprotectant is accumulated and confers also tolerance to salinity, drought, and other environmental stresses. In addition choline has been recognized as an essential nutrient for humans [PMID 11481443]. The choline biosynthetic pathway enables plants to decouple choline synthesis from lipid metabolism (Kennedy pathway - diacylglycerol and triacylglycerol biosynthesis) and provides them with the metabolic flexibility to adapt to environmental conditions where large and variable amounts of choline are beneficial for survival [PMID 11461929]. Pathway information: The first step in choline biosynthesis is the direct decarboxylation of serine to ethanolamine [PMID 11461929], which is catalyzed by a serine decarboxylase unique to plants [PMID 14634155]. Ethanolamine is widely recognized as the entrance compound to choline biosynthesis. The synthesis of choline from ethanolamine may take place at three parallel pathways, where three consecutive N-methylation steps are carried out either on free bases, phospho-bases, or phosphatidyl-bases [PMID 11481443]. Although choline biosynthesis accommodates different pathways in plants, most of them share the enzymatic step forming phosphoethanolamine. The N-methylation, catalyzed by the phosphoethanolamine N-methyltransferase (PEAMT), is considered to be the committing step exerting a major control over flux throughout the pathway. It has been demonstrated that the PEAMT of spinach catalyzes all three N-methylations necessary to yield phosphocholine. The confirmed intermediates of this pathway have been determined as monomethyl- and dimethylphosphoethanolamine [PMID 10799484]. However, Weretilnyk and coworkers [PMID 12228655] argued that the N-methylation of those three steps may be exercised by two different enzymes as they found a different behavior of the enzyme(s) in response to different light settings. The pathway displayed (methylation pathway) represents the main biosynthetic route as found in the chenopods family. The N-methylation may also occur species-specific on the free-base level or the phosphatidyl-base level as shown for soybean, castor bean and barley. Consequently, it has been assumed that the reactions embedded in the nucleotide and methylation pathways may be two characteristics of one overall phosphoaminoalcohol pathway for the formation of phosphatidylcholine in plants. The further metabolic fate of phosphocholine is also species-specific. Phosphocholine can either be directly dephosphorylated to release choline as observed in spinach [PMID 12232019] or incorporated into phosphatidylcholine with the subsequent release of choline, as in tobacco [PMID 10806254]. It has also been suggested that the hydrolization of sinapine yielding sinapic acid and cholin (sinapate ester biosynthesis) may contribute to the content of free choline in plants. The biosynthesis of choline appears to be regulated by a feedback response of phosphocholine inhibiting its own synthesis by decreasing N-methyltransferase (PEAMT) activities involved in the pathway [PMID 10799484]. Pre-growth of carrot and soybean suspension cells as well as Lemna paucicostata in choline enriched culture medium caused a significant decrease of methylated derivatives of phosphoethanolamine. In contrast, the activity of PEAMT was considerably increased when plants were exposed to salt stress [PMID 10799484] [PMID 12232019], which is consistent with the high demand for choline as osmoprotectant precursor in such plants.

Reaction steps:
1. H+ + L-serine => ethanolamine + CO2 (EC 4.1.1; RXN-5641)
   no enzyme is linked to this step in the database
2. ethanolamine + ATP => H+ + O-phosphoethanolamine + ADP (EC 2.7.1.82; ETHANOLAMINE-KINASE-RXN)
   enzyme: ethanolamine kinase, encoded by Vitvi18g01572, Vitvi13g01386, Vitvi11g00447
3. S-adenosyl-L-methionine + O-phosphoethanolamine => H+ + S-adenosyl-L-homocysteine + N-methylethanolamine phosphate (EC 2.1.1.103; 2.1.1.103-RXN)
   enzyme: phosphoethanolamine N-methyltransferase, encoded by Vitvi14g01668, Vitvi17g00213, Vitvi08g01679, Vitvi08g04092, Vitvi13g00348, Vitvi05g00759, Vitvi01g00441, Vitvi01g00443, Vitvi07g00621, Vitvi18g00213
4. S-adenosyl-L-methionine + N-methylethanolamine phosphate => H+ + N-dimethylethanolamine phosphate + S-adenosyl-L-homocysteine (EC 2.1.1.103; RXN-5642)
   no enzyme is linked to this step in the database
5. S-adenosyl-L-methionine + N-dimethylethanolamine phosphate => H+ + phosphocholine + S-adenosyl-L-homocysteine (EC 2.1.1.103; RXN-5643)
   no enzyme is linked to this step in the database
6. phosphocholine + H2O => choline + phosphate (EC 3.1.3.75; RXN-5647; location: periplasm (sensu Gram-negative Bacteria))
   enzyme: phosphocholine phosphatase, encoded by Vitvi09g01542, Vitvi04g00071

Genes (15): Vitvi18g01572, Vitvi13g01386, Vitvi11g00447, Vitvi14g01668, Vitvi17g00213, Vitvi08g01679, Vitvi08g04092, Vitvi13g00348, Vitvi05g00759, Vitvi01g00441, Vitvi01g00443, Vitvi07g00621, Vitvi18g00213, Vitvi09g01542, Vitvi04g00071
